KBase model GCF_000010585.1: Folate biosynthesis
Organism: Macrococcoides caseolyticum JCSC5402
15 reactions and 10 genes.
The model file names no subsystems; reactions are grouped by the subsystem or pathway that their identifiers have in BiGG, VMH, KEGG or MetaCyc, so a group may be only a fragment of its pathway.

- NADH + H+ + Dihydrobiopterin <=> NAD + Tetrahydrobiopterin in the cytosol. 5,6,7,8-tetrahydrobiopterin:NAD+ oxidoreductase (EC 1.5.1.34, 1.6.99.7), encoded by MCCL_RS07965. KEGG R01793.
- NADPH + H+ + Dihydrobiopterin <=> NADP + Tetrahydrobiopterin in the cytosol. 5,6,7,8-tetrahydrobiopterin:NADP+ oxidoreductase (EC 1.5.1.34), encoded by MCCL_RS07965. KEGG R01794.
- L-Glutamine + Chorismate <=> L-Glutamate + ADC in the cytosol. chorismate:L-glutamine aminotransferase (EC 2.6.1.85), encoded by MCCL_RS02515 or MCCL_RS02520. KEGG R01716.
- ATP + L-Glutamate + Dihydropteroate => ADP + Phosphate + H+ + Dihydrofolate in the cytosol. 7,8-dihydropteroate:L-glutamate ligase (ADP-forming) (EC 6.3.2.12, 6.3.2.17), encoded by MCCL_RS07200. KEGG R02237.
- ATP + L-Glutamate + Tetrahydrofolate => ADP + Phosphate + H+ + THF-L-glutamate in the cytosol. Tetrahydrofolate:L-glutamate gamma-ligase (ADP-forming) (EC 6.3.2.17), encoded by MCCL_RS07200. KEGG R00942.
- ADC => Pyruvate + H+ + ABEE in the cytosol. 4-amino-4-deoxychorismate pyruvate-lyase (EC 4.1.3.38), encoded by MCCL_RS02520. KEGG R05553.
- ABEE + 2-Amino-4-hydroxy-6-hydroxymethyl-7-8-dihydropteridinediphosphate => PPi + H+ + Dihydropteroate in the cytosol. 2-amino-4-hydroxy-6-hydroxymethyl-7,8-dihydropteridine-diphosphate:4-aminobenzoate 2-amino-4-hydroxydihydropteridine-6-methenyltransferase (EC 2.5.1.15), encoded by MCCL_RS10615. KEGG R03067.
- ABEE + 6-hydroxymethyl dihydropterin <=> H2O + Dihydropteroate in the cytosol. 2-amino-4-hydroxy-6-hydroxymethyl-7,8-dihydropteridine:4-aminobenzoate 2-amino-4-hydroxydihydropteridine-6-methenyltransferase (EC 2.5.1.15), encoded by MCCL_RS10615. KEGG R03066.
- H2O + GTP => Formamidopyrimidine nucleoside triphosphate in the cytosol. GTP 8,9-hydrolase (EC 3.5.4.16), encoded by MCCL_RS10350. KEGG R00428.
- H2O + Formamidopyrimidine nucleoside triphosphate <=> Formate + H+ + 2,5-Diaminopyrimidine nucleoside triphosphate in the cytosol. formamidopyrimidine nucleoside triphosphate amidohydrolase (EC 3.5.4.16), encoded by MCCL_RS10350. KEGG R05046.
- 2,5-Diaminopyrimidine nucleoside triphosphate <=> 2,5-Diamino-6-(5'-triphosphoryl-3',4'-trihydroxy-2'-oxopentyl)- amino-4-oxopyrimidine in the cytosol. 2,5-Diaminopyrimidine nucleoside triphosphate mutase (EC 3.5.4.16), encoded by MCCL_RS10350. KEGG R05048.
- 2,5-Diamino-6-(5'-triphosphoryl-3',4'-trihydroxy-2'-oxopentyl)- amino-4-oxopyrimidine => H2O + 7,8-Dihydroneopterin 3'-triphosphate in the cytosol. 2-Amino-4-hydroxy-6-(erythro-1,2,3-trihydroxypropyl) dihydropteridine triphosphate hydrolase (EC 3.5.4.16), encoded by MCCL_RS10350. KEGG R04639.
- 3 H2O + 7,8-Dihydroneopterin 3'-triphosphate => 3 Phosphate + 3 H+ + Dihydroneopterin in the cytosol. 2-Amino-4-hydroxy-6-(erythro-1,2,3-trihydroxypropyl) dihydropteridine triphosphate phosphohydrolase (alkaline optimum) (EC 3.1.3.1), encoded by MCCL_RS00655 and MCCL_RS04270. KEGG R04620.
- Dihydroneopterin <=> Glycolaldehyde + 6-hydroxymethyl dihydropterin in the cytosol. 2-amino-4-hydroxy-6-(D-erythro-1,2,3-trihydroxypropyl)-7,8-dihydropteridine glycolaldehyde-lyase (EC 4.1.2.25), encoded by MCCL_RS10610. KEGG R03504.
- ATP + 6-hydroxymethyl dihydropterin <=> AMP + H+ + 2-Amino-4-hydroxy-6-hydroxymethyl-7-8-dihydropteridinediphosphate in the cytosol. ATP:2-amino-4-hydroxy-6-hydroxymethyl-7,8-dihydropteridine 6'-pyrophosphotransferase (EC 2.7.6.3), encoded by MCCL_RS10605. KEGG R03503.